Organism: Cicer arietinum

Inferred computationally, by protein orthology, from the curated rice pathway; names of forms and residue numbers follow that pathway's proteins.

Steps, following the curated links (steps without a link are placed after those that make their inputs):

1. Farnesyl-diphosphate farnesyltransferase
Reaction: FAPP => PPi + PSQPP
Takes place in: cytosol
Catalysed by: Ca_15420, obsolete farnesyl-diphosphate farnesyltransferase activity (EC 2.5.1.21)
Where:
  FAPP = 2-trans,6-trans-farnesyl diphosphate(3-)
  PSQPP = presqualene diphosphate
Leads to: step 2

2. presqualene diphosphate+NAD(P)H->squalene+NAD(P)++diphosphate
Reaction: PSQPP + NAD(P)H => SQNE + NAD(P)+ + PPi
Takes place in: cytosol
Catalysed by: Ca_15420, obsolete farnesyl-diphosphate farnesyltransferase activity (EC 2.5.1.21)
Where:
  NAD(P)H = any of NADH, NADPH
  SQNE = squalene
  NAD(P)+ = any of NAD+, NADP+

3. Cycloeucalenol cycloisomerase
Reaction: cycloeucalenol => obtusifoliol
Takes place in: cytosol
Catalysed by: Ca_16665, cycloeucalenol cycloisomerase activity (EC 5.5.1.9)

4. (4alpha)-methyl-(5alpha)-ergosta-8,14,24(28)-trien-3beta-ol+NADPH->4alpha-methylfecosterol+NADP+
Reaction: (4alpha)-methyl-(5alpha)-ergosta-8,14,24(28)-trien-3beta-ol + NADPH => 4alpha-methylfecosterol + NADP+
Takes place in: cytosol
Catalysed by: Ca_20138, Delta14-sterol reductase activity (EC 1.3.1.70)

5. 24-methylenesterol C-methyltransferase
Reaction: 24-methylenelophenol + AdoMet => 24-ethylidenelophenol + AdoHcy
Takes place in: cytosol
Catalysed by: Ca_04862, 24-methylenesterol C-methyltransferase activity (EC 2.1.1.143)
Where:
  24-methylenelophenol = 24-methylidenelophenol
  AdoMet = S-adenosyl-L-methionine zwitterion
  24-ethylidenelophenol = (Z)-24-ethylidenelophenol
  AdoHcy = S-adenosyl-L-homocysteine zwitterion

Participating genes (4): Ca_04862, Ca_15420, Ca_16665, Ca_20138

These steps make up the pathway: Sterol biosynthesis
Plant Reactome R-CAR-1119370; GO: sterol biosynthetic process (GO:0016126)

Parent pathway: Secondary metabolism